Protein homeostasis > ubiquitin-proteasome system > 26S proteasome > 20S core particle > beta-type components > component beta type-1
Sequoiadendron giganteum, MapMan bin assignment (PLAZA 5.0)

Identifier: 19.2.5.1.2.1
Parent bin: Protein homeostasis > ubiquitin-proteasome system > 26S proteasome > 20S core particle > beta-type components

Genes assigned to this bin (1):
- SEGI_36081
